# D-Amino acid metabolism - Rathayibacter tanaceti
KEGG pathway rte00470
Organism: Rathayibacter tanaceti (Prokaryotes > Bacteria > Actinomycetota > Rathayibacter)
Genes are placed on KEGG's reference pathway by orthology. The organism may not use every step.
Only part of this genome's gene assignments is listed here.
Class: Metabolism > Metabolism of other amino acids

Reactions:
- L-Alanine <=> D-Alanine (R00401, EC 5.1.1.1). Catalysed by alanine racemase: alr (GSU10_11835).
- D-Glutamine => D-Glutamate. D-Glutamine + H2O <=> D-Glutamate + Ammonia (R01579, EC 3.5.1.2). Catalysed by phosphoribosylformylglycinamidine synthase subunit PurQ / glutaminase: purQ (GSU10_01100).
- D-Glutamate => UDP-N-acetylmuramoyl-L-alanyl-D-glutamate. ATP + UDP-N-acetylmuramoyl-L-alanine + D-Glutamate <=> ADP + Orthophosphate + UDP-N-acetylmuramoyl-L-alanyl-D-glutamate (R02783, EC 6.3.2.9). Catalysed by UDP-N-acetylmuramoylalanine--D-glutamate ligase: GSU10_06385.
- LL-2,6-Diaminoheptanedioate <=> meso-2,6-Diaminoheptanedioate (R02735, EC 5.1.1.7). Catalysed by diaminopimelate epimerase: GSU10_05645.
- meso-2,6-Diaminoheptanedioate => L-Lysine. meso-2,6-Diaminoheptanedioate <=> L-Lysine + CO2 (R00451, EC 4.1.1.20). Catalysed by diaminopimelate decarboxylase: lysA (GSU10_09625).
